Degradation of flavonoids - Kosakonia radicincitans
KEGG pathway krd00946
Organism: Kosakonia radicincitans (Prokaryotes > Bacteria > Enterobacteria > Kosakonia)
The steps and any description are KEGG's general ones. This genome's genes are matched to them by orthology.
Class: Metabolism > Biosynthesis of other secondary metabolites

[Reactions]
Daidzin => Daidzein. Daidzin + H2O <=> Daidzein + beta-D-Glucose (R13051, EC 3.2.1.21). Catalysed by beta-glucosidase: A3780_15385.
Genistin => Genistein. Genistin + H2O <=> Genistein + beta-D-Glucose (R13052, EC 3.2.1.21). Catalysed by beta-glucosidase: A3780_15385.
Isoquercitrin => Quercetin. Isoquercitrin + H2O <=> Quercetin + beta-D-Glucose (R13065, EC 3.2.1.21). Catalysed by beta-glucosidase: A3780_15385.
Naringenin 7-O-beta-D-glucoside => Naringenin. Naringenin 7-O-beta-D-glucoside + H2O <=> Naringenin + beta-D-Glucose (R13081, EC 3.2.1.21). Catalysed by beta-glucosidase: A3780_15385.
